RNA biosynthesis > transcriptional regulation > Homeobox  transcription factor superfamily > transcription factor (LD)
Lupinus albus, MapMan bin assignment (PLAZA 5.0)

Identifier: 15.5.3.9
Parent bin: RNA biosynthesis > transcriptional regulation > Homeobox  transcription factor superfamily

Genes assigned to this bin (3):
- Lalb_Chr15g0078671
- Lalb_Chr18g0047271
- Lalb_Chr18g0047261
